# Seita.1G173200 targets

Organism: Setaria italica
Source: PlantRegMap
Method: promoter scan with the factor's binding motif, no further support

Genes with the motif in their promoter (438):
Seita.1G006300, Seita.1G006700, Seita.1G013800, Seita.1G018900, Seita.1G023700, Seita.1G025600, Seita.1G027800, Seita.1G034800, Seita.1G039100, Seita.1G052700, Seita.1G053300, Seita.1G057600, Seita.1G063400, Seita.1G064500, Seita.1G080500, Seita.1G085500, Seita.1G086300, Seita.1G088900, Seita.1G095500, Seita.1G101500, Seita.1G103300, Seita.1G104400, Seita.1G109100, Seita.1G122700, Seita.1G136100,
Seita.1G142300, Seita.1G148000, Seita.1G152100, Seita.1G185300, Seita.1G202900, Seita.1G209600, Seita.1G211400, Seita.1G213900, Seita.1G216400, Seita.1G222500, Seita.1G235500, Seita.1G271000, Seita.1G298900, Seita.1G304700, Seita.1G313300, Seita.1G320700, Seita.1G328700, Seita.1G347600, Seita.1G356900, Seita.1G362000, Seita.1G371000, Seita.1G375700, Seita.1G375800, Seita.2G013700, Seita.2G036300,
Seita.2G042300, Seita.2G047600, Seita.2G054000, Seita.2G070900, Seita.2G080800, Seita.2G083400, Seita.2G087100, Seita.2G093700, Seita.2G094100, Seita.2G099800, Seita.2G099900, Seita.2G102600, Seita.2G105800, Seita.2G114900, Seita.2G131300, Seita.2G140600, Seita.2G168800, Seita.2G173100, Seita.2G174200, Seita.2G178300, Seita.2G192600, Seita.2G194300, Seita.2G213200, Seita.2G221400, Seita.2G226200,
Seita.2G230500, Seita.2G231000, Seita.2G259200, Seita.2G271100, Seita.2G276800, Seita.2G289100, Seita.2G297600, Seita.2G298600, Seita.2G304000, Seita.2G304700, Seita.2G323500, Seita.2G325000, Seita.2G331500, Seita.2G336500, Seita.2G351800, Seita.2G353500, Seita.2G369800, Seita.2G380700, Seita.2G394700, Seita.2G404700, Seita.2G418800, Seita.2G419200, Seita.2G419300, Seita.2G427400, Seita.2G433800,
Seita.2G434200, Seita.2G439200, Seita.2G440300, Seita.3G015300, Seita.3G016300, Seita.3G016600, Seita.3G024300, Seita.3G029200, Seita.3G033900, Seita.3G052500, Seita.3G054900, Seita.3G061500, Seita.3G069600, Seita.3G079800, Seita.3G088100, Seita.3G090600, Seita.3G104500, Seita.3G108300, Seita.3G109400, Seita.3G111600, Seita.3G124900, Seita.3G129700, Seita.3G136800, Seita.3G145600, Seita.3G152200,
Seita.3G157000, Seita.3G163500, Seita.3G178900, Seita.3G208500, Seita.3G214400, Seita.3G218600, Seita.3G222600, Seita.3G235400, Seita.3G245200, Seita.3G250400, Seita.3G261900, Seita.3G295000, Seita.3G302900, Seita.3G312300, Seita.3G314900, Seita.3G317100, Seita.3G317400, Seita.3G320300, Seita.3G323000, Seita.3G329300, Seita.3G329500, Seita.3G332100, Seita.3G363700, Seita.3G373200, Seita.3G386000,
Seita.3G388600, Seita.3G390100, Seita.3G398900, Seita.3G406400, Seita.3G408300, Seita.4G002600, Seita.4G014600, Seita.4G021000, Seita.4G024600, Seita.4G030900, Seita.4G034100, Seita.4G060300, Seita.4G062400, Seita.4G065800, Seita.4G080900, Seita.4G101200, Seita.4G130700, Seita.4G134300, Seita.4G154300, Seita.4G172600, Seita.4G189000, Seita.4G198000, Seita.4G212800, Seita.4G222400, Seita.4G228800,
Seita.4G234300, Seita.4G236400, Seita.4G239900, Seita.4G240500, Seita.4G245500, Seita.4G247900, Seita.4G281700, Seita.4G286700, Seita.4G290300, Seita.5G000800, Seita.5G012900, Seita.5G021900, Seita.5G028100, Seita.5G029300, Seita.5G044600, Seita.5G049700, Seita.5G056700, Seita.5G057500, Seita.5G065300, Seita.5G068200, Seita.5G089800, Seita.5G090600, Seita.5G098000, Seita.5G110400, Seita.5G118600,
Seita.5G120200, Seita.5G125900, Seita.5G130000, Seita.5G160800, Seita.5G162500, Seita.5G196600, Seita.5G196900, Seita.5G202200, Seita.5G208700, Seita.5G213100, Seita.5G216700, Seita.5G218700, Seita.5G226200, Seita.5G226700, Seita.5G226800, Seita.5G227300, Seita.5G236400, Seita.5G239100, Seita.5G240200, Seita.5G241700, Seita.5G243700, Seita.5G264600, Seita.5G275400, Seita.5G276900, Seita.5G277200,
Seita.5G278600, Seita.5G287100, Seita.5G291500, Seita.5G312700, Seita.5G314000, Seita.5G316400, Seita.5G318200, Seita.5G333400, Seita.5G342600, Seita.5G347100, Seita.5G354300, Seita.5G361700, Seita.5G366400, Seita.5G372200, Seita.5G379300, Seita.5G389600, Seita.5G391200, Seita.5G398800, Seita.5G414500, Seita.5G416000, Seita.5G420000, Seita.5G428600, Seita.5G443800, Seita.5G461700, Seita.5G466400,
Seita.6G012800, Seita.6G019200, Seita.6G026300, Seita.6G045000, Seita.6G058900, Seita.6G060300, Seita.6G075600, Seita.6G097600, Seita.6G099800, Seita.6G107600, Seita.6G108900, Seita.6G122400, Seita.6G128900, Seita.6G136300, Seita.6G140900, Seita.6G147100, Seita.6G157000, Seita.6G157200, Seita.6G186100, Seita.6G187400, Seita.6G199600, Seita.6G202100, Seita.6G223900, Seita.6G228400, Seita.6G230000,
Seita.6G233000, Seita.6G234600, Seita.6G238300, Seita.6G243700, Seita.6G254000, Seita.7G013200, Seita.7G031200, Seita.7G037100, Seita.7G044300, Seita.7G047400, Seita.7G048800, Seita.7G063100, Seita.7G066600, Seita.7G069400, Seita.7G075500, Seita.7G107100, Seita.7G109900, Seita.7G118800, Seita.7G121400, Seita.7G125600, Seita.7G130900, Seita.7G139800, Seita.7G143200, Seita.7G167500, Seita.7G173100,
Seita.7G175100, Seita.7G176200, Seita.7G185300, Seita.7G187400, Seita.7G194500, Seita.7G200600, Seita.7G210300, Seita.7G222000, Seita.7G238800, Seita.7G243800, Seita.7G249700, Seita.7G264700, Seita.7G271700, Seita.7G274500, Seita.7G278400, Seita.7G280700, Seita.7G286900, Seita.7G289900, Seita.7G302600, Seita.8G017800, Seita.8G021600, Seita.8G021800, Seita.8G046000, Seita.8G053100, Seita.8G053200,
Seita.8G066600, Seita.8G072700, Seita.8G080100, Seita.8G092000, Seita.8G115100, Seita.8G130200, Seita.8G132300, Seita.8G139500, Seita.8G139800, Seita.8G153500, Seita.8G168500, Seita.8G169200, Seita.8G170300, Seita.8G174500, Seita.8G175100, Seita.8G185700, Seita.8G186700, Seita.8G188900, Seita.8G210000, Seita.8G219700, Seita.8G219800, Seita.8G220800, Seita.8G232900, Seita.8G234700, Seita.8G235600,
Seita.8G235800, Seita.8G239900, Seita.8G247800, Seita.8G249600, Seita.8G251200, Seita.9G005900, Seita.9G006900, Seita.9G015500, Seita.9G038900, Seita.9G040300, Seita.9G042500, Seita.9G046800, Seita.9G051300, Seita.9G057700, Seita.9G065700, Seita.9G086100, Seita.9G093000, Seita.9G103600, Seita.9G108400, Seita.9G113400, Seita.9G114900, Seita.9G121200, Seita.9G127900, Seita.9G128000, Seita.9G136400,
Seita.9G137300, Seita.9G149000, Seita.9G151900, Seita.9G152700, Seita.9G170800, Seita.9G176000, Seita.9G183800, Seita.9G193800, Seita.9G201400, Seita.9G208100, Seita.9G217700, Seita.9G218000, Seita.9G225600, Seita.9G228200, Seita.9G232500, Seita.9G236300, Seita.9G252900, Seita.9G258200, Seita.9G265500, Seita.9G271000, Seita.9G293400, Seita.9G306900, Seita.9G310400, Seita.9G316400, Seita.9G323300,
Seita.9G333000, Seita.9G333200, Seita.9G338500, Seita.9G344300, Seita.9G352400, Seita.9G360300, Seita.9G367900, Seita.9G370300, Seita.9G373100, Seita.9G376600, Seita.9G397500, Seita.9G402000, Seita.9G412600, Seita.9G419600, Seita.9G420400, Seita.9G434200, Seita.9G441600, Seita.9G455000, Seita.9G455500, Seita.9G455800, Seita.9G459400, Seita.9G468500, Seita.9G472400, Seita.9G473000, Seita.9G475800,
Seita.9G480000, Seita.9G491700, Seita.9G505700, Seita.9G553200, Seita.9G562700, Seita.9G564500, Seita.9G566300, Seita.9G574800, Seita.9G580800, Seita.J022100, Seita.J022500, Seita.J026800, Seita.J031400
